Organism: Burkholderia vietnamiensis G4. Proteins placed by automatic annotation (unreviewed entries).

Sub-pathway: 2-hydroxy-3-oxobutyl phosphate from D-ribulose 5-phosphate
Step 1 of 1: 3,4-dihydroxy-2-butanone-4-phosphate synthase (EC 4.1.99.12). Genes: ribB (Bcep1808_0874, A4JC83), ribB (Bcep1808_2793, A4JHN1), ribB (Bcep1808_5421, A4JQ12)
  D-ribulose 5-phosphate = (2S)-2-hydroxy-3-oxobutyl phosphate + formate + H(+) [RHEA:18457]

Sub-pathway: 5-amino-6-(D-ribitylamino)uracil from GTP
Step 1 of 4: GTP cyclohydrolase II (EC 3.5.4.25). Genes: ribA (Bcep1808_5269, A4JPL5)
  GTP + 4 H2O = 2,5-diamino-6-hydroxy-4-(5-phosphoribosylamino)-pyrimidine + formate + 2 phosphate + 3 H(+) [RHEA:23704]
Step 2 of 4: diaminohydroxyphosphoribosylaminopyrimidine deaminase (EC 3.5.4.26); 5-amino-6-(5-phosphoribosylamino)uracil reductase (EC 1.1.1.193). Genes: Bcep1808_0877 (A4JC85)
  2,5-diamino-6-hydroxy-4-(5-phosphoribosylamino)-pyrimidine + H2O + H(+) = 5-amino-6-(5-phospho-D-ribosylamino)uracil + NH4(+) [RHEA:21868]
  5-amino-6-(5-phospho-D-ribitylamino)uracil + NADP(+) = 5-amino-6-(5-phospho-D-ribosylamino)uracil + NADPH + H(+) [RHEA:17845]

Pathway: riboflavin biosynthesis (cofactor biosynthesis) in Burkholderia vietnamiensis G4.
